Phenylalanine, tyrosine and tryptophan biosynthesis in Lelliottia amnigena
Subsystem of Lelliottia_amnigena_S28_bc28__testmultiplegenomes_RAST_fbamodel_SEED_model (TheMEMOLab/SalmonMicrobialGenomeAtlas_SMGA), a genome-scale metabolic model of Lelliottia amnigena. It holds 21 reactions and 18 genes.
The model file names no subsystems; reactions are grouped by the subsystem or pathway that their identifiers have in BiGG, VMH, KEGG or MetaCyc, so a group may be only a fragment of its pathway.

1. ATP:shikimate 3-phosphotransferase, EC 2.7.1.71
   ATP + Shikimate => ADP + H+ + 3-phosphoshikimate  (cytosol_0)
   Genes: Lelliottia_amnigena_S28_bc28__testmultiplegenomes.RAST.CDS.1384 or Lelliottia_amnigena_S28_bc28__testmultiplegenomes.RAST.CDS.2704

2. Phosphoenolpyruvate 3 phosphoshikimate 5 O 1 carboxyvinyl transferase, EC 2.5.1.19
   Phosphoenolpyruvate + 3-phosphoshikimate <=> Phosphate + 5-O--1-Carboxyvinyl-3-phosphoshikimate  (cytosol_0)
   Genes: Lelliottia_amnigena_S28_bc28__testmultiplegenomes.RAST.CDS.3542 or Lelliottia_amnigena_S28_bc28__testmultiplegenomes.RAST.CDS.816

3. 5 O 1 Carboxyvinyl 3 phosphoshikimate phosphate lyase chorismate forming, EC 4.2.3.5
   5-O--1-Carboxyvinyl-3-phosphoshikimate => Phosphate + Chorismate  (cytosol_0)
   Genes: Lelliottia_amnigena_S28_bc28__testmultiplegenomes.RAST.CDS.3728

4. Chorismate pyruvate-lyase (amino-accepting), EC 4.1.3.27
   L-Glutamine + Chorismate => Pyruvate + L-Glutamate + H+ + Anthranilate  (cytosol_0)
   Genes: Lelliottia_amnigena_S28_bc28__testmultiplegenomes.RAST.CDS.4509 and Lelliottia_amnigena_S28_bc28__testmultiplegenomes.RAST.CDS.4510

5. N 5 Phospho D ribosylanthranilate pyrophosphate phosphoribosyl transferase, EC 2.4.2.18
   Anthranilate + PRPP => PPi + H+ + N-5-phosphoribosyl-anthranilate  (cytosol_0)
   Genes: Lelliottia_amnigena_S28_bc28__testmultiplegenomes.RAST.CDS.4509

6. N-(5-Phospho-beta-D-ribosyl)anthranilate ketol-isomerase, EC 5.3.1.24
   N-5-phosphoribosyl-anthranilate <=> 1-(2-carboxyphenylamino)-1-deoxyribulose 5-phosphate  (cytosol_0)
   Genes: Lelliottia_amnigena_S28_bc28__testmultiplegenomes.RAST.CDS.4508

7. 1 2 Carboxyphenylamino 1 deoxy D ribulose 5 phosphate carboxy lyasecyclizing, EC 4.1.1.48
   H+ + 1-(2-carboxyphenylamino)-1-deoxyribulose 5-phosphate => H2O + CO2 + Indoleglycerol phosphate  (cytosol_0)
   Genes: Lelliottia_amnigena_S28_bc28__testmultiplegenomes.RAST.CDS.4508

8. 1S 2R 1 C indol 3 ylglycerol 3 phosphate D glyceraldehyde 3 phosphate lyase, EC 4.1.2.8, 4.2.1.20
   Indoleglycerol phosphate <=> Glyceraldehyde3-phosphate + indol  (cytosol_0)
   Genes: Lelliottia_amnigena_S28_bc28__testmultiplegenomes.RAST.CDS.4507 and Lelliottia_amnigena_S28_bc28__testmultiplegenomes.RAST.CDS.4506

9. L serine hydro lyase adding indole L tryptophan forming, EC 4.2.1.122, 4.2.1.20
   L-Serine + indol => H2O + L-Tryptophan  (cytosol_0)
   Genes: Lelliottia_amnigena_S28_bc28__testmultiplegenomes.RAST.CDS.4507 and Lelliottia_amnigena_S28_bc28__testmultiplegenomes.RAST.CDS.4506

10. Chorismate pyruvatemutase, EC 5.4.99.5
   Chorismate => Prephenate  (cytosol_0)
   Genes: (Lelliottia_amnigena_S28_bc28__testmultiplegenomes.RAST.CDS.3542 or Lelliottia_amnigena_S28_bc28__testmultiplegenomes.RAST.CDS.3544) or Lelliottia_amnigena_S28_bc28__testmultiplegenomes.RAST.CDS.3544

11. Prephenate:NAD+ oxidoreductase(decarboxylating), EC 1.3.1.12
   NAD + Prephenate => NADH + CO2 + p-hydroxyphenylpyruvate  (cytosol_0)
   Genes: Lelliottia_amnigena_S28_bc28__testmultiplegenomes.RAST.CDS.3542 or Lelliottia_amnigena_S28_bc28__testmultiplegenomes.RAST.CDS.816

12. Prephenate:NADP+ oxidoreductase(decarboxylating), EC 1.3.1.13
   NADP + Prephenate => NADPH + CO2 + p-hydroxyphenylpyruvate  (cytosol_0)
   Genes: Lelliottia_amnigena_S28_bc28__testmultiplegenomes.RAST.CDS.3542

13. prephenate hydro lyase decarboxylating phenylpyruvate forming, EC 4.2.1.51, 4.2.1.91
   H+ + Prephenate => H2O + CO2 + Phenylpyruvate  (cytosol_0)
   Genes: (Lelliottia_amnigena_S28_bc28__testmultiplegenomes.RAST.CDS.3542 or Lelliottia_amnigena_S28_bc28__testmultiplegenomes.RAST.CDS.3544) or Lelliottia_amnigena_S28_bc28__testmultiplegenomes.RAST.CDS.3544

14. chorismate pyruvate lyase amino accepting anthranilate forming, EC 4.1.3.27
   NH3 + Chorismate => H2O + Pyruvate + H+ + Anthranilate  (cytosol_0)
   Genes: Lelliottia_amnigena_S28_bc28__testmultiplegenomes.RAST.CDS.4509 and Lelliottia_amnigena_S28_bc28__testmultiplegenomes.RAST.CDS.4510

15. Shikimate pyrroloquinoline quinone 3 oxidoreductase, EC 1.1.5.8, 1.1.99.25
   Pyrroloquinoline-quinone + Shikimate <=> PQQH2 + 3-Dehydroshikimate  (cytosol_0)
   Genes: Lelliottia_amnigena_S28_bc28__testmultiplegenomes.RAST.CDS.96

16. Shikimate NADP plus 3 oxidoreductase, EC 1.1.1.25, 1.1.1.282
   NADP + Shikimate <=> NADPH + H+ + 3-Dehydroshikimate  (cytosol_0)
   Genes: Lelliottia_amnigena_S28_bc28__testmultiplegenomes.RAST.CDS.2795

17. Phosphoenolpyruvate D erythrose 4 phosphate C 1 carboxyvinyltransferase phosphate hydrolysing 2 carboxy 2 oxoethyl forming, EC 2.5.1.54, 4.1.2.15
   H2O + Phosphoenolpyruvate + D-Erythrose4-phosphate => Phosphate + DAHP  (cytosol_0)
   Genes: Lelliottia_amnigena_S28_bc28__testmultiplegenomes.RAST.CDS.990 or Lelliottia_amnigena_S28_bc28__testmultiplegenomes.RAST.CDS.444 or Lelliottia_amnigena_S28_bc28__testmultiplegenomes.RAST.CDS.3541

18. 2 Dehydro 3 deoxy D arabino heptonate 7 phosphate phosphate lyase cyclyzing, EC 4.2.3.4
   DAHP => Phosphate + 5-Dehydroquinate  (cytosol_0)
   Genes: Lelliottia_amnigena_S28_bc28__testmultiplegenomes.RAST.CDS.2705

19. 3-Dehydroquinate hydro-lyase, EC 4.2.1.10
   5-Dehydroquinate => H2O + 3-Dehydroshikimate  (cytosol_0)
   Genes: Lelliottia_amnigena_S28_bc28__testmultiplegenomes.RAST.CDS.2822

20. Quinate pyrroloquinoline quinone 3 oxidoreductase, EC 1.1.5.8, 1.1.99.25
   Pyrroloquinoline-quinone + Quinate => 5-Dehydroquinate + PQQH2  (cytosol_0)
   Genes: Lelliottia_amnigena_S28_bc28__testmultiplegenomes.RAST.CDS.96

21. L-arogenate:NAD+ oxidoreductase, EC 1.3.1.43, 1.3.1.79
   NAD + Pretyrosine => NADH + CO2 + L-Tyrosine  (cytosol_0)
   Genes: Lelliottia_amnigena_S28_bc28__testmultiplegenomes.RAST.CDS.3542